Isopentenyl diphosphate biosynthesis via mevalonate pathway in Cairina moschata

Class: Isoprenoid biosynthesis. Proteins placed by automatic annotation (unreviewed entries).

Sub-pathway: isopentenyl diphosphate from (R)-mevalonate
Step 1 of 3: mevalonate kinase (EC 2.7.1.36). Genes: ENSCMMG00000013752.1 (A0A8C3CJX9)
  (R)-mevalonate + ATP = (R)-5-phosphomevalonate + ADP + H(+) [RHEA:17065]
Step 2 of 3: phosphomevalonate kinase (EC 2.7.4.2). Genes: ENSCMMG00000005794.1 (A0A8C3BTD8)
  (R)-5-phosphomevalonate + ATP = (R)-5-diphosphomevalonate + ADP [RHEA:16341]
